Pathway: Ubiquinone and other terpenoid-quinone biosynthesis - Cupriavidus nantongensis
KEGG pathway cnan00130
Organism: Cupriavidus nantongensis (Prokaryotes > Bacteria > Betaproteobacteria > Cupriavidus)
Genes are placed on KEGG's reference pathway by orthology. The organism may not use every step.
Class: Metabolism > Metabolism of cofactors and vitamins

Ubiquinone biosynthesis, O2-independent, prokaryotes, chorismate (+ polyprenyl-PP) => ubiquinol (module M00989, complete in this genome)
1. Chorismate <=> 4-Hydroxybenzoate. 4-Hydroxybenzoate + Pyruvate <=> Chorismate (R01302, EC 4.1.3.40). Catalysed by chorismate lyase: A2G96_19675.
2. 4-Hydroxybenzoate + all-trans-Polyprenyl diphosphate => 4-Hydroxy-3-polyprenylbenzoate. all-trans-Polyprenyl diphosphate + 4-Hydroxybenzoate <=> 4-Hydroxy-3-polyprenylbenzoate + Diphosphate (R05000, EC 2.5.1.39). Catalysed by 4-hydroxybenzoate polyprenyltransferase: A2G96_19395.
3. 4-Hydroxy-3-polyprenylbenzoate => 2-Polyprenylphenol. 2-Polyprenylphenol + CO2 <=> 4-Hydroxy-3-polyprenylbenzoate (R04985, EC 4.1.1.98). Catalysed by 4-hydroxy-3-polyprenylbenzoate decarboxylase: A2G96_18110; flavin prenyltransferase: A2G96_20540.
4. 2-Polyprenylphenol => 2-Polyprenyl-6-hydroxyphenol. 2-Polyprenylphenol + Prephenate + Acceptor <=> 2-Polyprenyl-6-hydroxyphenol + Phenylpyruvate + CO2 + Reduced acceptor (R13439, EC 1.97.1.15). Catalysed by 2-(all-trans-polyprenyl)phenol 6-hydroxylase (prephenate) UbiU: A2G96_29750; 2-(all-trans-polyprenyl)phenol 6-hydroxylase (prephenate) UbiV: A2G96_29745.
5. 2-Polyprenyl-6-hydroxyphenol => 2-Polyprenyl-6-methoxyphenol. 2-Polyprenyl-6-hydroxyphenol + S-Adenosyl-L-methionine <=> 2-Polyprenyl-6-methoxyphenol + S-Adenosyl-L-homocysteine (R08769, EC 2.1.1.222). Catalysed by 2-polyprenyl-6-hydroxyphenyl methylase / 3-demethylubiquinone-9 3-methyltransferase: A2G96_05040.
6. 2-Polyprenyl-6-methoxyphenol => 2-Methoxy-6-all-trans-polyprenyl-1,4-benzoquinol. 2-Polyprenyl-6-methoxyphenol + Prephenate + Acceptor <=> 2-Methoxy-6-all-trans-polyprenyl-1,4-benzoquinol + Phenylpyruvate + CO2 + Reduced acceptor (R13440, EC 1.97.1.15). Catalysed by 2-(all-trans-polyprenyl)phenol 6-hydroxylase (prephenate) UbiU: A2G96_29750; 2-(all-trans-polyprenyl)phenol 6-hydroxylase (prephenate) UbiV: A2G96_29745.
7. 2-Methoxy-6-all-trans-polyprenyl-1,4-benzoquinol => 5-Methoxy-2-methyl-3-(all-trans-polyprenyl)benzene-1,4-diol. S-Adenosyl-L-methionine + 2-Methoxy-6-all-trans-polyprenyl-1,4-benzoquinol <=> S-Adenosyl-L-homocysteine + 5-Methoxy-2-methyl-3-(all-trans-polyprenyl)benzene-1,4-diol (R09737, EC 2.1.1.201). Catalysed by demethylmenaquinone methyltransferase / 2-methoxy-6-polyprenyl-1,4-benzoquinol methylase: A2G96_03335.
8. 5-Methoxy-2-methyl-3-(all-trans-polyprenyl)benzene-1,4-diol => 3-Demethylubiquinol. 5-Methoxy-2-methyl-3-(all-trans-polyprenyl)benzene-1,4-diol + Prephenate + Acceptor <=> 3-Demethylubiquinol + Phenylpyruvate + CO2 + Reduced acceptor (R13441, EC 1.97.1.15). Catalysed by 2-(all-trans-polyprenyl)phenol 6-hydroxylase (prephenate) UbiU: A2G96_29750; 2-(all-trans-polyprenyl)phenol 6-hydroxylase (prephenate) UbiV: A2G96_29745.
9. 3-Demethylubiquinol => Ubiquinol. S-Adenosyl-L-methionine + 3-Demethylubiquinol <=> S-Adenosyl-L-homocysteine + Ubiquinol (R12657, EC 2.1.1.64). Catalysed by 2-polyprenyl-6-hydroxyphenyl methylase / 3-demethylubiquinone-9 3-methyltransferase: A2G96_05040.

Ubiquinone biosynthesis, prokaryotes, chorismate (+ polyprenyl-PP) => ubiquinol (module M00117, partly present)
1. Chorismate <=> 4-Hydroxybenzoate. Reaction R01302 (A2G96_19675), as in step 1 of module M00989.
2. 4-Hydroxybenzoate + all-trans-Polyprenyl diphosphate => 4-Hydroxy-3-polyprenylbenzoate. Reaction R05000 (A2G96_19395), as in step 2 of module M00989.
3. 4-Hydroxy-3-polyprenylbenzoate => 2-Polyprenylphenol. Reaction R04985 (A2G96_18110, A2G96_20540), as in step 3 of module M00989.
4. 2-Polyprenylphenol => 2-Polyprenyl-6-hydroxyphenol. Reaction R08768. No gene is listed for this step.
5. 2-Polyprenyl-6-hydroxyphenol => 2-Polyprenyl-6-methoxyphenol. Reaction R08769 (A2G96_05040), as in step 5 of module M00989.
6. 2-Polyprenyl-6-methoxyphenol => 2-Methoxy-6-all-trans-polyprenyl-1,4-benzoquinol. 2-Polyprenyl-6-methoxyphenol + Oxygen <=> 2-Methoxy-6-all-trans-polyprenyl-1,4-benzoquinol + H2O (R12658, EC 1.14.13.-). Catalysed by 2-octaprenyl-6-methoxyphenol hydroxylase: A2G96_03690.
7. 2-Methoxy-6-all-trans-polyprenyl-1,4-benzoquinol => 5-Methoxy-2-methyl-3-(all-trans-polyprenyl)benzene-1,4-diol. Reaction R09737 (A2G96_03335), as in step 7 of module M00989.
8. 5-Methoxy-2-methyl-3-(all-trans-polyprenyl)benzene-1,4-diol => 3-Demethylubiquinol. 5-Methoxy-2-methyl-3-(all-trans-polyprenyl)benzene-1,4-diol + Reduced acceptor + Oxygen <=> 3-Demethylubiquinol + Acceptor + H2O (R12067, EC 1.14.99.60). Catalysed by 3-demethoxyubiquinol 3-hydroxylase: A2G96_20230.
9. 3-Demethylubiquinol => Ubiquinol. Reaction R12657 (A2G96_05040), as in step 9 of module M00989.

Further reactions
* Demethylmenaquinol => Menaquinol. Demethylmenaquinol + S-Adenosyl-L-methionine <=> Menaquinol + S-Adenosyl-L-homocysteine (R09736, EC 2.1.1.163). Catalysed by demethylmenaquinone methyltransferase / 2-methoxy-6-polyprenyl-1,4-benzoquinol methylase: A2G96_03335.
* Phylloquinone => Phylloquinol. Phylloquinone + NADH + H+ <=> Phylloquinol + NAD+ (R03816, EC 1.6.5.2). Catalysed by NAD(P)H dehydrogenase (quinone): A2G96_29675; NAD(P)H dehydrogenase (quinone): A2G96_28585, A2G96_07225.
* Links 2-Polyprenyl-3-methyl-6-methoxy-1,4-benzoquinone and 2-Polyprenyl-3-methyl-5-hydroxy-6-methoxy-1,4-benzoquinone. 2-Polyprenyl-3-methyl-6-methoxy-1,4-benzoquinone + Reduced acceptor + Oxygen <=> 2-Polyprenyl-3-methyl-5-hydroxy-6-methoxy-1,4-benzoquinone + Acceptor + H2O (R08775, EC 1.14.13.-). Catalysed by 3-demethoxyubiquinol 3-hydroxylase: A2G96_20230.
* Menaquinone => Menaquinol. Menaquinone + H+ + NADH <=> Menaquinol + NAD+ (R02964, EC 1.6.5.2). Catalysed by NAD(P)H dehydrogenase (quinone): A2G96_29675; NAD(P)H dehydrogenase (quinone): A2G96_28585, A2G96_07225.
* 3-(4-Hydroxyphenyl)pyruvate => Homogentisate. 3-(4-Hydroxyphenyl)pyruvate + Oxygen <=> Homogentisate + CO2 (R02521, EC 1.13.11.27). Catalysed by 4-hydroxyphenylpyruvate dioxygenase: A2G96_27340.
* 4-Hydroxybenzoyl-CoA => 4-Hydroxybenzoate. 4-Hydroxybenzoyl-CoA + H2O <=> 4-Hydroxybenzoate + CoA (R01301, EC 3.1.2.23). Catalysed by 4-hydroxybenzoyl-CoA thioesterase: A2G96_15665, A2G96_30305.
* 2-Polyprenyl-6-methoxyphenol + Oxygen <=> 2-Polyprenyl-6-methoxy-1,4-benzoquinone + H2O (R08773, EC 1.14.13.-). Catalysed by 2-octaprenyl-6-methoxyphenol hydroxylase: A2G96_03690.
* 2-Polyprenyl-6-methoxy-1,4-benzoquinone + S-Adenosyl-L-methionine <=> 2-Polyprenyl-3-methyl-6-methoxy-1,4-benzoquinone + S-Adenosyl-L-homocysteine (R08774). Catalysed by demethylmenaquinone methyltransferase / 2-methoxy-6-polyprenyl-1,4-benzoquinol methylase: A2G96_03335.

Modules complete in this genome
* Ubiquinone biosynthesis, O2-independent, prokaryotes, chorismate (+ polyprenyl-PP) => ubiquinol (M00989)
